Organism: Durio zibethinus
Source: MapMan bin assignment (PLAZA 5.0)

Core components (10):
Duzib052G0990, Duzib133G0083, Duzib138G0704, Duzib160G0782, Duzib168G0102, Duzib170G0373, Duzib187G0750, Duzib192G0892, Duzib235G1478, Duzib248G1654

Peripheral components (10):
Duzib052G0527 Duzib132G0636 Duzib132G0934 Duzib147G1252 Duzib168G0713 Duzib187G0230 Duzib187G0607 Duzib213G1032 Duzib248G0546 Duzib268G1788

MapMan bin: Protein biosynthesis > mRNA quality control > Exon Junction complex (EJC)
Identifier: 17.3.1
Parent bin: Protein biosynthesis > mRNA quality control
Child terms with annotated genes: Protein biosynthesis > mRNA quality control > Exon Junction complex (EJC) > core components (10); Protein biosynthesis > mRNA quality control > Exon Junction complex (EJC) > peripheral components (10)
